Protein sumoylation in Schizophyllum amplum

Class: Protein modification. Proteins placed by automatic annotation (unreviewed entries).

Other members. Genes: BD626DRAFT_213035 (A0A550BXX6), BD626DRAFT_549846 (A0A550C5Z3), BD626DRAFT_493317 (A0A550CGQ1)
